Organism: Malus domestica
Source: MapMan bin assignment (PLAZA 5.0)

Genes assigned to this bin (2):
- MD03G1134600
- MD11G1157100

MapMan bin: Protein translocation > chloroplast > inner envelope TIC translocation system > TIC-20 complex > component Tic100
Identifier: 23.1.3.1.3
Parent bin: Protein translocation > chloroplast > inner envelope TIC translocation system > TIC-20 complex
